# DNA replication - Mammaliicoccus vitulinus
KEGG pathway mvt03030
Organism: Mammaliicoccus vitulinus (Prokaryotes > Bacteria > Bacilli > Mammaliicoccus)
The steps and any description are KEGG's general ones. This genome's genes are matched to them by orthology.
Class: Genetic Information Processing > Replication and repair

A complex network of interacting proteins and enzymes is required for DNA replication. Generally, DNA replication follows a multistep enzymatic pathway. At the DNA replication fork, a DNA helicase (DnaB or MCM complex) precedes the DNA synthetic machinery and unwinds the duplex parental DNA in cooperation with the SSB or RPA. On the leading strand, replication occurs continuously in a 5 to 3 direction, whereas on the lagging strand, DNA replication occurs discontinuously by synthesis and joining of short Okazaki fragments. In prokaryotes, the leading strand replication apparatus consists of a DNA polymerase (pol III core), a sliding clamp (beta), and a clamp loader (gamma delta complex). The DNA primase (DnaG) is needed to form RNA primers. Normally, during replication of the lagging-strand DNA template, an RNA primer is removed either by an RNase H or by the 5 to 3 exonuclease activity of DNA pol I, and the DNA ligase joins the Okazaki fragments. In eukaryotes, three DNA polymerases (alpha, delta, and epsilon) have been identified. DNA primase forms a permanent complex with DNA polymerase alpha. PCNA and RFC function as a clamp and a clamp loader. FEN 1 and RNase H1 remove the RNA from the Okazaki fragments and DNA ligase I joins the DNA.

## Genes
  I6J10_07160: 3'-5' exonuclease [K02342; EC 2.7.7.7]
  I6J10_06005: DNA polymerase III subunit alpha [K02337; EC 2.7.7.7]
  I6J10_03495: PolC-type DNA polymerase III [K03763; EC 2.7.7.7]
  dnaX (I6J10_11470): DNA polymerase III subunit gamma/tau [K02343; EC 2.7.7.7]
  I6J10_11545: DNA polymerase III subunit delta' [K02341; EC 2.7.7.7]
  holA (I6J10_05440): DNA polymerase III subunit delta [K02340; EC 2.7.7.7]
  dnaN (I6J10_11075): DNA polymerase III subunit beta [K02338; EC 2.7.7.7]
  dnaB (I6J10_10955): replicative DNA helicase [K02314; EC 5.6.2.3]
  dnaG (I6J10_05315): DNA primase [K02316; EC 2.7.7.101]
  ssb (I6J10_07830): single-stranded DNA-binding protein [K03111]
  ssb (I6J10_11175): single-stranded DNA-binding protein [K03111]
  I6J10_04625: ribonuclease HI family protein [K03469; EC 3.1.26.4]
  I6J10_03400: ribonuclease HII [K03470; EC 3.1.26.4]
  rnhC (I6J10_02875): ribonuclease HIII [K03471; EC 3.1.26.4]
  polA (I6J10_05940): DNA polymerase I [K02335; EC 2.7.7.7]
  ligA (I6J10_07225): NAD-dependent DNA ligase LigA [K01972; EC 6.5.1.2]
